MapMan bin: Enzyme classification > EC_1 oxidoreductases > EC_1.16 oxidoreductase oxidizing metal ion
Species: Physcomitrium patens
Database: MapMan bin assignment (PLAZA 5.0)
Identifier: 50.1.15
Parent bin: Enzyme classification > EC_1 oxidoreductases

Genes assigned to this bin (1):
- LOC112282798 (ferritin-3, chloroplastic)
